# Toluene degradation - Granulibacter bethesdensis NIH3.1
KEGG pathway gbc00623
Organism: Granulibacter bethesdensis NIH3.1 (Prokaryotes > Bacteria > Alphaproteobacteria > Granulibacter)
Derived from the reference map by orthology, which does not show that the pathway is active here.
Class: Metabolism > Xenobiotics biodegradation and metabolism

## Reactions
* 3-Chloro-2-methyldienelactone => 3-Chloro-2-methylmaleylacetate. 3-Chloro-2-methyldienelactone + H2O <=> 3-Chloro-2-methylmaleylacetate (R09220, EC 3.1.1.45). Catalysed by carboxymethylenebutenolidase: GbCGDNIH3_1367.
* 2-Chloro-5-methyl-cis-dienelactone => 2-Chloro-5-methylmaleylacetate. 2-Chloro-5-methyl-cis-dienelactone + H2O <=> 2-Chloro-5-methylmaleylacetate (R09222, EC 3.1.1.45). Catalysed by carboxymethylenebutenolidase: GbCGDNIH3_1367.

## Compounds on the reference map, across all species
Succinyl-CoA; 4-Hydroxybenzoate; Benzoate; 3,4-Dihydroxybenzoate; Benzaldehyde; Benzoyl-CoA; Benzyl alcohol; 3-Hydroxybenzoate; 4-Hydroxybenzaldehyde; Toluene; 3-Cresol; 4-Cresol; o-Cresol; 4-Sulfobenzoate; 2,3-Dihydroxytoluene; 3-Hydroxybenzaldehyde; 3-Hydroxybenzyl alcohol; 3-Methyl-cis,cis-hexadienedioate; 3-Methylmuconolactone; 4-Methylmuconolactone; Toluene-cis-dihydrodiol; Toluene-4-sulfonate; 4-Sulfobenzyl alcohol; 4-Sulfobenzaldehyde; 4-Methylcatechol; Benzylsuccinate; Benzylsuccinyl-CoA; E-Phenylitaconyl-CoA; (2S)-[(R)-Hydroxy(phenyl)methyl]succinyl-CoA; (S)-2-Benzoylsuccinyl-CoA; 2,4-Dimethylphenol; 2,4-Dichlorotoluene; 4,6-Dichloro-3-methyl-cis-1,2-dihydroxycyclohexa-3,5-diene; 4,6-Dichloro-3-methylcatechol; 3,5-Dichloro-2-methylmuconate; 2-Chloro-5-methyl-cis-dienelactone; 2-Chloro-5-methylmaleylacetate; 5-Methylmaleylacetate; 2-Methyl-3-oxoadipate; 3,5-Dichloro-2-methylmuconolactone; 3-Chloro-2-methyldienelactone; 3-Chloro-2-methylmaleylacetate; 4-Methyl-3-oxoadipate-enol-lactone; 4-Methyl-3-oxoadipate; 4-Hydroxy-3-methylbenzaldehyde; 4-Hydroxy-3-methylbenzoate; 4-Hydroxyisophthalate

## Related pathways
* Benzoate degradation
